Carbohydrate metabolism > sucrose metabolism > biosynthesis > cytosolic triose-phosphate isomerase
Anthoceros agrestis, MapMan bin assignment (PLAZA 5.0)

Identifier: 3.1.2.1
Parent bin: Carbohydrate metabolism > sucrose metabolism > biosynthesis

Genes assigned to this bin (1):
- AagrBONN_evm.TU.Sc2ySwM_368.3399
